# Carbapenem biosynthesis - Pseudomonas canadensis
KEGG pathway pcaa00332
Organism: Pseudomonas canadensis (Prokaryotes > Bacteria > other Gammaproteobacteria > Pseudomonas)
The steps and any description are KEGG's general ones. This genome's genes are matched to them by orthology.
Class: Metabolism > Biosynthesis of other secondary metabolites

Carbapenems are broad-spectrum beta-lactam antibiotics, which are often considered as the antibiotics of last resort. A naturally occurring carbapenem, thienamycin, was first discovered in Streptomyces cattleya. This diagram shows how a simple carbapenem, carbapenem-3-carboxylate, is synthesized from malonyl-CoA and pyrroline-5-carboxylate. For structurally complex carbapenems, such as thienamycin, olivanic acid, epi-thienamycin and carbapenems of the OA-6129 group, uncertainty remains about the mechanism and timing for the inversion of the C-5 carbapenam bridgehead, the desaturation of the C-2/C-3 bond and the attachment of the C-2 and C-6 side chains.

Reactions
* L-Glutamate => L-Glutamyl 5-phosphate. ATP + L-Glutamate <=> ADP + L-Glutamyl 5-phosphate (R00239, EC 2.7.2.11). Catalysed by glutamate 5-kinase: proB (V6L78_08680).
* L-Glutamyl 5-phosphate => L-Glutamate 5-semialdehyde. L-Glutamate 5-semialdehyde + Orthophosphate + NADP+ <=> L-Glutamyl 5-phosphate + NADPH + H+ (R03313, EC 1.2.1.41). Catalysed by glutamate-5-semialdehyde dehydrogenase: V6L78_07095.
